TF network involved in salinity response

Organism: Oryza officinalis
Source: Plant Reactome R-OOF-9766881

Inferred computationally, by protein orthology, from the curated rice pathway; names of forms and residue numbers follow that pathway's proteins.

Parent pathway: Response to salinity

Steps:

Reaction 1: Expression of MPK5
Outputs: Homologues of MPK5
Compartment: nucleoplasm
Where:
  Homologues of MPK5 = any of MPK5 (OfLcomp3974_c0_seq1), MPK5 (OfLcomp16595_c0_seq1), MPK5 (OfLcomp16595_c0_seq2), MPK5 (OfLcomp10175_c0_seq1)

Genes (4): OfLcomp10175_c0_seq1, OfLcomp16595_c0_seq1, OfLcomp16595_c0_seq2, OfLcomp3974_c0_seq1